# Glycine, serine and threonine metabolism - Chitinophaga sancti
KEGG pathway csac00260
Organism: Chitinophaga sancti (Prokaryotes > Bacteria > Bacteroidota > Chitinophaga)
Genes are placed on KEGG's reference pathway by orthology. The organism may not use every step.
Class: Metabolism > Amino acid metabolism

Threonine biosynthesis, aspartate => homoserine => threonine (module M00018, complete in this genome):
(1) L-Aspartate => 4-Phospho-L-aspartate. ATP + L-Aspartate <=> ADP + 4-Phospho-L-aspartate (R00480, EC 2.7.2.4). Catalysed by aspartate kinase: SIO70_17315, SIO70_31210; bifunctional aspartokinase / homoserine dehydrogenase 1: thrA (SIO70_17220).
(2) 4-Phospho-L-aspartate => L-Aspartate 4-semialdehyde. L-Aspartate 4-semialdehyde + Orthophosphate + NADP+ <=> 4-Phospho-L-aspartate + NADPH + H+ (R02291, EC 1.2.1.11). Catalysed by aspartate-semialdehyde dehydrogenase: SIO70_04110.
(3) L-Aspartate 4-semialdehyde <=> L-Homoserine. L-Homoserine + NAD+ <=> L-Aspartate 4-semialdehyde + NADH + H+ (R01773, EC 1.1.1.3). Catalysed by homoserine dehydrogenase: SIO70_11170; bifunctional aspartokinase / homoserine dehydrogenase 1: thrA. Alternatively: L-Homoserine + NADP+ <=> L-Aspartate 4-semialdehyde + NADPH + H+ (R01775, EC 1.1.1.3). Catalysed by homoserine dehydrogenase: SIO70_11170; bifunctional aspartokinase / homoserine dehydrogenase 1: thrA.
(4) L-Homoserine => O-Phospho-L-homoserine. ATP + L-Homoserine <=> ADP + O-Phospho-L-homoserine (R01771, EC 2.7.1.39). Catalysed by homoserine kinase: SIO70_17215.
(5) O-Phospho-L-homoserine => L-Threonine. O-Phospho-L-homoserine + H2O <=> L-Threonine + Orthophosphate (R01466, EC 4.2.3.1). Catalysed by threonine synthase: SIO70_14015, thrC (SIO70_17210).

Glycine cleavage system (module M00621, complete in this genome):
(1) Glycine + Lipoylprotein <=> [Protein]-S8-aminomethyldihydrolipoyllysine + CO2 (R03425, EC 1.4.4.2). Catalysed by glycine cleavage system P protein (glycine dehydrogenase): gcvP (SIO70_11120).
(2) [Protein]-S8-aminomethyldihydrolipoyllysine + Tetrahydrofolate <=> Dihydrolipoylprotein + 5,10-Methylenetetrahydrofolate + Ammonia (R04125, EC 2.1.2.10). Catalysed by glycine cleavage system T protein (aminomethyltransferase): gcvT (SIO70_04420).
(3) Dihydrolipoylprotein => Lipoylprotein. Dihydrolipoylprotein + NAD+ <=> Lipoylprotein + NADH + H+ (R03815, EC 1.8.1.4). Catalysed by dihydrolipoyl dehydrogenase: lpdA (SIO70_27635).
(4) From the substrate of step 2: Glycine + Tetrahydrofolate => Ammonia + 5,10-Methylenetetrahydrofolate. Glycine + Tetrahydrofolate + NAD+ <=> 5,10-Methylenetetrahydrofolate + Ammonia + CO2 + NADH + H+ (R01221, EC 1.4.1.27). Catalysed by glycine cleavage system P protein (glycine dehydrogenase): gcvP; dihydrolipoyl dehydrogenase: lpdA; glycine cleavage system T protein (aminomethyltransferase): gcvT; glycine cleavage system H protein: gcvH (SIO70_03640).

Serine biosynthesis, glycerate-3P => serine (module M00020, partly present):
(1) 3-Phospho-D-glycerate <=> 3-Phosphonooxypyruvate. 3-Phospho-D-glycerate + NAD+ <=> 3-Phosphonooxypyruvate + NADH + H+ (R01513, EC 1.1.1.95). Catalysed by D-3-phosphoglycerate dehydrogenase / 2-oxoglutarate reductase: SIO70_07490, serA (SIO70_21395).
(2) 3-Phosphonooxypyruvate <=> O-Phospho-L-serine. O-Phospho-L-serine + 2-Oxoglutarate <=> 3-Phosphonooxypyruvate + L-Glutamate (R04173, EC 2.6.1.52). Catalysed by phosphoserine aminotransferase: serC (SIO70_07040).
(3) O-Phospho-L-serine => L-Serine. Reaction R00582. No gene is listed for this step.

Cysteine biosynthesis, homocysteine + serine => cysteine (module M00338, partly present):
(1) L-Serine + L-Homocysteine => L-Cystathionine. L-Serine + L-Homocysteine <=> L-Cystathionine + H2O (R01290, EC 4.2.1.22). Catalysed by cystathionine beta-synthase: SIO70_21810.
(2) L-Cystathionine <=> L-Cysteine. L-Cystathionine + H2O <=> L-Cysteine + Ammonia + 2-Oxobutanoate (R01001, EC 4.4.1.1). Catalysed by cystathionine gamma-lyase / homocysteine desulfhydrase: SIO70_11175.

Further reactions:
Glycine <=> L-Serine. 5,10-Methylenetetrahydrofolate + Glycine + H2O <=> Tetrahydrofolate + L-Serine (R00945, EC 2.1.2.1). Catalysed by glycine hydroxymethyltransferase: glyA (SIO70_33215).
L-Serine => Pyruvate. L-Serine <=> Pyruvate + Ammonia (R00220, EC 4.3.1.17, 4.3.1.19). Catalysed by L-serine dehydratase: SIO70_27495; threonine dehydratase: ilvA (SIO70_11000).
L-2,4-Diaminobutanoate => 1,3-Diaminopropane. L-2,4-Diaminobutanoate <=> 1,3-Diaminopropane + CO2 (R07650, EC 4.1.1.86). Catalysed by L-2,4-diaminobutyrate decarboxylase: SIO70_21975.
L-Threonine <=> Glycine. L-Threonine <=> Glycine + Acetaldehyde (R00751, EC 4.1.2.48). Catalysed by threonine aldolase: SIO70_02200, SIO70_27475.
Glycine <=> L-2-Amino-3-oxobutanoic acid. Acetyl-CoA + Glycine <=> CoA + L-2-Amino-3-oxobutanoic acid (R00371, EC 2.3.1.29). Catalysed by glycine C-acetyltransferase: kbl (SIO70_05810), SIO70_09485.
Aminoacetone => Methylglyoxal. Aminoacetone + H2O + Oxygen <=> Methylglyoxal + Ammonia + Hydrogen peroxide (R02529, EC 1.4.3.4). Catalysed by monoamine oxidase: SIO70_01125.
Glycine <=> L-Allothreonine. L-Allothreonine <=> Glycine + Acetaldehyde (R06171, EC 4.1.2.48). Catalysed by threonine aldolase: SIO70_02200, SIO70_27475.
L-Allothreonine => L-2-Amino-3-oxobutanoic acid. L-Allothreonine + NADP+ <=> L-2-Amino-3-oxobutanoic acid + NADPH + H+ (R10851, EC 1.1.1.381). Catalysed by 3-hydroxy acid dehydrogenase / malonic semialdehyde reductase: SIO70_31565.
L-Threonine => 2-Oxobutanoate. L-Threonine <=> 2-Oxobutanoate + Ammonia (R00996, EC 4.3.1.19). Catalysed by threonine dehydratase: ilvA.
L-Serine => L-Cysteine. L-Serine + Hydrogen sulfide <=> L-Cysteine + H2O (R00891, EC 4.2.1.22). Catalysed by cystathionine beta-synthase: SIO70_21810.
L-Serine => Phosphatidylserine. CDP-diacylglycerol + L-Serine <=> CMP + Phosphatidylserine (R01800, EC 2.7.8.8). Catalysed by CDP-diacylglycerol---serine O-phosphatidyltransferase: SIO70_31495.
L-Serine => L-Tryptophan. L-Serine + Indoleglycerol phosphate <=> L-Tryptophan + D-Glyceraldehyde 3-phosphate + H2O (R02722, EC 4.2.1.20). Catalysed by tryptophan synthase alpha chain: trpA (SIO70_10550); tryptophan synthase beta chain: trpB (SIO70_10545).
D-Glycerate => 2-Phospho-D-glycerate. D-Glycerate + ATP <=> 2-Phospho-D-glycerate + ADP (R08572, EC 2.7.1.165). Catalysed by glycerate 2-kinase: SIO70_08775.
2-Phospho-D-glycerate <=> 3-Phospho-D-glycerate (R01518, EC 5.4.2.11, 5.4.2.12). Catalysed by 2,3-bisphosphoglycerate-dependent phosphoglycerate mutase: gpmA (SIO70_23805); 2,3-bisphosphoglycerate-independent phosphoglycerate mutase: gpmI (SIO70_03805).

Modules complete in this genome:
Threonine biosynthesis, aspartate => homoserine => threonine (M00018)
Glycine cleavage system (M00621)
